Spliceosome - Bombus vancouverensis nearcticus
KEGG pathway bvan03040
Organism: Bombus vancouverensis nearcticus (Eukaryotes > Animals > Insects > Hymenoptera)
Derived from the reference map by orthology, which does not show that the pathway is active here.
Class: Genetic Information Processing > Transcription

After transcription, eukaryotic mRNA precursors contain protein-coding exons and noncoding introns. In the following splicing, introns are excised and exons are joined by a macromolecular complex, the spliceosome. The standard spliceosome is made up of five small nuclear ribonucleoproteins (snRNPs), U1, U2, U4, U5, and U6 snRNPs, and several spliceosome-associated proteins (SAPs). Spliceosomes are not a simple stable complex, but a dynamic family of particles that assemble on the mRNA precursor and help fold it into a conformation that allows transesterification to proceed. Various spliceosome forms (e.g. A-, B- and C-complexes) have been identified.

Genes:
117158952: U1 spliceosomal RNA [K14276]
117161019: U1 spliceosomal RNA [K14276]
117163821: U1 spliceosomal RNA [K14276]
117163827: U1 spliceosomal RNA [K14276]
117163828: U1 spliceosomal RNA [K14276]
117165200: U1 spliceosomal RNA [K14276]
117154899: U2 spliceosomal RNA [K14277]
117161253: U2 spliceosomal RNA [K14277]
117161517: U2 spliceosomal RNA [K14277]
117161802: U2 spliceosomal RNA [K14277]
117161803: U2 spliceosomal RNA [K14277]
117163145: U2 spliceosomal RNA [K14277]
117163146: U2 spliceosomal RNA [K14277]
117153764: U4 spliceosomal RNA [K14278]
117164545: U4 spliceosomal RNA [K14278]
117163822: U5 spliceosomal RNA [K14279]
117164180: U5 spliceosomal RNA [K14279]
117165629: U5 spliceosomal RNA [K14279]
117153765: U6 spliceosomal RNA [K14280]
117154366: U6 spliceosomal RNA [K14280]
117156699: U6 spliceosomal RNA [K14280]
117157468: U6 spliceosomal RNA [K14280]
117157748: U6 spliceosomal RNA [K14280]
117157878: U6 spliceosomal RNA [K14280]
117157879: U6 spliceosomal RNA [K14280]
117163157: U6 spliceosomal RNA [K14280]
117163906: U6 spliceosomal RNA [K14280]
117163998: U6 spliceosomal RNA [K14280]
117164563: U6 spliceosomal RNA [K14280]
117165257: U6 spliceosomal RNA [K14280]
SF1 (117157812): splicing factor 1-like isoform X1 [K13095]
U2af38 (117156968): splicing factor U2af 38 kDa subunit [K12836]
U2af50 (117160697): splicing factor U2AF 50 kDa subunit isoform X1 [K12837]
Prp5 (117155535): probable ATP-dependent RNA helicase DDX46 isoform X1 [K12811; EC 5.6.2.7]
Hel25E (117163683): ATP-dependent RNA helicase WM6 isoform X1 [K12812; EC 5.6.2.7]
117155130: probable ATP-dependent RNA helicase DDX23 [K12858; EC 5.6.2.7]
l(3)72Ab (117159014): putative U5 small nuclear ribonucleoprotein 200 kDa helicase [K12854; EC 5.6.2.6]
117154839: 116 kDa U5 small nuclear ribonucleoprotein component [K12852]
l(2)37Cb (117162068): pre-mRNA-splicing factor ATP-dependent RNA helicase DHX16 [K12813; EC 5.6.2.6]
117160062: pre-mRNA-splicing factor CWC25 homolog [K28450]
117163484: splicing factor YJU2 [K28527]
l(1)G0007 (117154410): pre-mRNA-splicing factor ATP-dependent RNA helicase PRP16 [K12815; EC 5.6.2.6]
117159542: pre-mRNA-processing factor 17 [K12816]
Prp18 (117164782): pre-mRNA-splicing factor 18 isoform X1 [K12817]
Slu7 (117155163): pre-mRNA-splicing factor SLU7 [K12819]
pea (117154635): ATP-dependent RNA helicase DHX8 [K12818; EC 5.6.2.6]
Dhx15 (117164440): putative pre-mRNA-splicing factor ATP-dependent RNA helicase PRP1 isoform X1 [K12820; EC 5.6.2.6]
SmB (117159548): small nuclear ribonucleoprotein-associated protein [K11086]
SmD1 (117164156): probable small nuclear ribonucleoprotein Sm D1 isoform X1 [K11087]
SmD2 (117164615): probable small nuclear ribonucleoprotein Sm D2 [K11096]
117164683: probable small nuclear ribonucleoprotein Sm D2 [K11096]
SmD3 (117161251): small nuclear ribonucleoprotein Sm D3 [K11088]
SmF (117162974): small nuclear ribonucleoprotein F [K11098]
SNRPG (117166211): probable small nuclear ribonucleoprotein G [K11099]
snRNP-U1-70K (117153377): LOW QUALITY PROTEIN: U1 small nuclear ribonucleoprotein 70 kDa-like [K11093]
snRNP-U1-C (117156394): U1 small nuclear ribonucleoprotein [K11095]
